Protoheme biosynthesis in Actinopolyspora mortivallis

Class: Porphyrin-containing compound metabolism. Proteins placed by automatic annotation (unreviewed entries).

Member: coproporphyrinogen III oxidase (coproporphyrin-forming) (EC 1.3.3.15). Genes: hemG (CEP50_00615, A0A2T0H124)
  coproporphyrinogen III + 3 O2 = coproporphyrin III + 3 H2O2 [RHEA:43436]
Member: coproporphyrin ferrochelatase (EC 4.99.1.9). Genes: cpfC (CEP50_09045, A0A2T0GXD5)
  Fe-coproporphyrin III + 2 H(+) = coproporphyrin III + Fe(2+) [RHEA:49572]
